A KEGG organism pathway
Organism: Candidatus Solibacter usitatus (Prokaryotes > Bacteria > Acidobacteriota > Solibacter)
The steps and any description are KEGG's general ones. This genome's genes are matched to them by orthology.

[Genes]
* Acid_4373: enolase [K01689; EC 4.2.1.11]
* Acid_7759: 3' exoribonuclease [K00962; EC 2.7.7.8]
* Acid_7542: DEAD/DEAH box helicase domain protein [K11927; EC 5.6.2.7]
* Acid_5242: RNAse R [K12573; EC 3.1.13.1]
* Acid_0740: ATP-dependent DNA helicase, RecQ family [K03654; EC 5.6.2.4]
* Acid_0959: ATP-dependent DNA helicase, RecQ family [K03654; EC 5.6.2.4]
* Acid_2029: transcription termination factor Rho [K03628]
* Acid_0785: beta-lactamase domain protein [K12574; EC 3.1.-.-]
* Acid_4486: beta-lactamase domain protein [K12574; EC 3.1.-.-]
* Acid_6320: Heat shock protein 70 [K04043]
* Acid_7484: chaperone protein DnaK [K04043]
* Acid_6747: chaperonin GroEL [K04077; EC 5.6.1.7]
* Acid_0132: conserved hypothetical protein [K03666]
* Acid_1162: RNA-binding protein Hfq [K03666]
* Acid_3657: Polyphosphate kinase [K00937; EC 2.7.4.1]

This pathway is RNA degradation - Candidatus Solibacter usitatus.
KEGG pathway sus03018
Class: Genetic Information Processing > Folding, sorting and degradation
